# RNA processing > pre-mRNA splicing > U2-type-intron-specific major spliceosome > U2 small nuclear ribonucleoprotein particle (snRNP) > splicing factor 3B complex

Organism: Hordeum vulgare
Source: MapMan bin assignment (PLAZA 5.0)

RNA processing > pre-mRNA splicing > U2-type-intron-specific major spliceosome > U2 small nuclear ribonucleoprotein particle (snRNP) > splicing factor 3B complex > component SF3B1 (1):
- Horvu_MOREX_6H01G139300

RNA processing > pre-mRNA splicing > U2-type-intron-specific major spliceosome > U2 small nuclear ribonucleoprotein particle (snRNP) > splicing factor 3B complex > component SF3B2 (1):
Horvu_MOREX_6H01G592300

RNA processing > pre-mRNA splicing > U2-type-intron-specific major spliceosome > U2 small nuclear ribonucleoprotein particle (snRNP) > splicing factor 3B complex > component SF3B3 (1):
- Horvu_MOREX_6H01G125500

RNA processing > pre-mRNA splicing > U2-type-intron-specific major spliceosome > U2 small nuclear ribonucleoprotein particle (snRNP) > splicing factor 3B complex > component SF3B4 (1):
Horvu_MOREX_1H01G240700

RNA processing > pre-mRNA splicing > U2-type-intron-specific major spliceosome > U2 small nuclear ribonucleoprotein particle (snRNP) > splicing factor 3B complex > component SF3B5 (2):
- Horvu_MOREX_1H01G505100
- Horvu_MOREX_1H01G531900

RNA processing > pre-mRNA splicing > U2-type-intron-specific major spliceosome > U2 small nuclear ribonucleoprotein particle (snRNP) > splicing factor 3B complex > component SF3B6 (1):
- Horvu_MOREX_5H01G660200

Identifier: 16.2.1.2.4
Parent bin: RNA processing > pre-mRNA splicing > U2-type-intron-specific major spliceosome > U2 small nuclear ribonucleoprotein particle (snRNP)
Child terms with annotated genes: RNA processing > pre-mRNA splicing > U2-type-intron-specific major spliceosome > U2 small nuclear ribonucleoprotein particle (snRNP) > splicing factor 3B complex > component SF3B1 (1); RNA processing > pre-mRNA splicing > U2-type-intron-specific major spliceosome > U2 small nuclear ribonucleoprotein particle (snRNP) > splicing factor 3B complex > component SF3B2 (1); RNA processing > pre-mRNA splicing > U2-type-intron-specific major spliceosome > U2 small nuclear ribonucleoprotein particle (snRNP) > splicing factor 3B complex > component SF3B3 (1); RNA processing > pre-mRNA splicing > U2-type-intron-specific major spliceosome > U2 small nuclear ribonucleoprotein particle (snRNP) > splicing factor 3B complex > component SF3B4 (1); RNA processing > pre-mRNA splicing > U2-type-intron-specific major spliceosome > U2 small nuclear ribonucleoprotein particle (snRNP) > splicing factor 3B complex > component SF3B5 (2); RNA processing > pre-mRNA splicing > U2-type-intron-specific major spliceosome > U2 small nuclear ribonucleoprotein particle (snRNP) > splicing factor 3B complex > component SF3B6 (1)
